L-valine biosynthesis in Myroides indicus

Class: Amino-acid biosynthesis. Proteins placed by automatic annotation (unreviewed entries).

Sub-pathway: L-valine from pyruvate
Step 4 of 4: branched-chain-amino-acid transaminase (EC 2.6.1.42). Genes: C8P70_11573 (A0A4R7EYP4)
  L-leucine + 2-oxoglutarate = 4-methyl-2-oxopentanoate + L-glutamate [RHEA:18321]
  L-valine + 2-oxoglutarate = 3-methyl-2-oxobutanoate + L-glutamate [RHEA:24813]
  L-isoleucine + 2-oxoglutarate = (S)-3-methyl-2-oxopentanoate + L-glutamate [RHEA:24801]
